Propanoate metabolism in unclassified Lachnospiraceae (metagenomic species pangenome msp_1077)
Subsystem of Gut microbiome atlas model msp_1077, a genome-scale metabolic model of unclassified Lachnospiraceae (metagenomic species pangenome msp_1077). It holds 5 reactions.
The model file names no subsystems; reactions are grouped by the subsystem or pathway that their identifiers have in BiGG, VMH, KEGG or MetaCyc, so a group may be only a fragment of its pathway.

1. Glycerone-phosphate phospho-lyase (rxn00748), EC 4.2.3.3
   Glycerone-phosphate → Phosphate + H+ + 2-Oxopropanal  (cytosol)

2. Acetyl-CoA:formate C-acetyltransferase (rxn04794), EC 2.3.1.54
   CoA + 2-Oxobutyrate → Formate + Propionyl-CoA  (cytosol)

3. acetyl-CoA:phosphate acetyltransferase (rxn00670), EC 2.3.1.8
   Phosphate + H+ + Propionyl-CoA ⇌ CoA + Propionyl phosphate  (cytosol)

4. ATP:acetate phosphotransferase (rxn00985), EC 2.7.2.1, 2.7.2.15
   ADP + Propionyl phosphate → ATP + H+ + Propionate  (cytosol)

5. 2-oxobutanoate:ferredoxin 2-oxidoreductase (CoA-propanoylating) (rxn14178), EC 1.2.7.1, 1.2.7.2
   CoA + 2-Oxobutyrate + 2 Oxidizedferredoxin ⇌ CO2 + 2 H+ + Propionyl-CoA + 2 Reducedferredoxin  (cytosol)